MapMan bin: Coenzyme metabolism > biotin biosynthesis > 7-keto-8-aminopelargonic acid (KAPA) synthase
Species: Eragrostis curvula
Database: MapMan bin assignment (PLAZA 5.0)
Identifier: 7.6.1
Parent bin: Coenzyme metabolism > biotin biosynthesis

Genes assigned to this bin (1):
- EJB05_23397
